One subsystem of Path2Models BMID000000140257, a genome-scale metabolic model of Oryzias latipes: 7 reactions and 6 genes.
The model assigns no subsystems; reactions are grouped by the KEGG pathway of their KEGG reaction, so a group may be only a fragment of its pathway. Arrows are two-way because the pipeline did not curate directions.

- H(+) + 3'-phosphoadenosine-5'-phosphosulfate + ADP <-> adenosine 5'-phosphosulfate + ATP in the intracellular. ATP:adenylylsulfate 3'-phosphotransferase (EC 2.7.1.25), encoded by LOC101166444 or LOC101171603 or bpnt1 or bpnt2. KEGG R00509.
- H(+) + ATP + sulfate <-> diphosphate(3-) + adenosine 5'-phosphosulfate in the intracellular. ATP:sulfate adenylyltransferase (EC 2.7.7.4), encoded by LOC101166444 or LOC101171603. KEGG R00529.
- H2O + 3'-phosphoadenosine-5'-phosphosulfate <-> adenosine 5'-phosphosulfate + phosphate in the intracellular. 3'-Phospho-5'-adenylyl sulfate 3'-phosphohydrolase (EC 3.1.3.7), encoded by bpnt1 or bpnt2 or LOC101166444 or LOC101171603. KEGG R00508.
- H(+) + sulfate + ADP <-> adenosine 5'-phosphosulfate + phosphate in the intracellular. ADP:sulfate adenylyltransferase (EC 2.7.7.5), encoded by LOC101166444 or LOC101171603. KEGG R00530.
- H2O + adenosine 5'-phosphosulfate <-> 2 H(+) + AMP + sulfate in the intracellular. Adenylylsulfate sulfohydrolase (EC 3.6.2.1), encoded by LOC101166444 or LOC101171603. KEGG R00531.
- H2O + 3'-phosphoadenosine-5'-phosphosulfate <-> 2 H(+) + adenosine 3',5'-bisphosphate + sulfate in the intracellular. 3'-phosphoadenylyl-sulfate sulfohydrolase (EC 2.8.2.-, 3.6.1.9, 3.6.2.2), encoded by LOC101171013. KEGG R00507.
- H2O + dioxygen + HSO(3)(-) <-> H(+) + hydrogen peroxide + sulfate in the intracellular. Sulfite:oxygen oxidoreductase (EC 1.8.3.1), encoded by suox. KEGG R00533.

Genes: LOC101166444, LOC101171603, bpnt1, bpnt2, LOC101171013, suox

Subsystem: Sulfur metabolism